IMP biosynthesis via salvage pathway in Arabidopsis thaliana

Class: Purine metabolism. Proteins placed by automatic annotation (unreviewed entries).

Sub-pathway: IMP from hypoxanthine
Step 1 of 1: hypoxanthine phosphoribosyltransferase (EC 2.4.2.8). Genes: HGPT (At1g71750, F4IA25), At1g71750 (Q682L7), HGPT (Q8L8L7), HPRT1 (Q9FNV6)
  IMP + diphosphate = hypoxanthine + 5-phospho-alpha-D-ribose 1-diphosphate [RHEA:17973]

Not placed at a step:
Other members. Genes: HGPT (At1g71750, F4IA24)
